Tricarboxylic acid cycle in Marinomonas profundimaris

Class: Carbohydrate metabolism. Proteins placed by automatic annotation (unreviewed entries).

Sub-pathway: succinate from succinyl-CoA (ligase route)
Step 1 of 1: succinate--CoA ligase (ADP-forming) (EC 6.2.1.5); succinate--CoA ligase (GDP-forming) (EC 6.2.1.4). Genes: sucD (D104_01870, W1S0C8), sucC (D104_01865, W1S3D0)
  succinate + ATP + CoA = succinyl-CoA + ADP + phosphate [RHEA:17661]
  GTP + succinate + CoA = succinyl-CoA + GDP + phosphate [RHEA:22120]

Sub-pathway: fumarate from succinate (eukaryal route)
Step 1 of 1: succinate dehydrogenase (EC 1.3.5.1). Genes: sdhA (D104_01840, W1S3C6)
  a quinone + succinate = fumarate + a quinol [RHEA:40523]

Sub-pathway: (S)-malate from fumarate
Step 1 of 1: fumarate hydratase (EC 4.2.1.2). Genes: fumC (D104_12780, W1RWI1)
  (S)-malate = fumarate + H2O [RHEA:12460]

Sub-pathway: oxaloacetate from (S)-malate (quinone route)
Step 1 of 1: malate dehydrogenase (quinone) (EC 1.1.5.4). Genes: mqo (D104_13550, W1RQH5)
  (S)-malate + a quinone = a quinol + oxaloacetate [RHEA:46012]

Sub-pathway: isocitrate from oxaloacetate
Step 1 of 2: citrate synthase (unknown stereospecificity) (EC 2.3.3.16); citrate (Si)-synthase (EC 2.3.3.1). Genes: gltA (D104_01825, W1RZ86)
  oxaloacetate + acetyl-CoA + H2O = citrate + CoA + H(+) [RHEA:16845]
Step 1 of 2: citrate synthase (unknown stereospecificity) (EC 2.3.3.16); citrate (Si)-synthase (EC 2.3.3.1); 2-methylcitrate synthase (EC 2.3.3.5). Genes: D104_12530 (W1RR49)
  oxaloacetate + acetyl-CoA + H2O = citrate + CoA + H(+) [RHEA:16845]
  propanoyl-CoA + oxaloacetate + H2O = (2S,3S)-2-methylcitrate + CoA + H(+) [RHEA:23780]

Not placed at a step:
Other members. Genes: D104_11755 (W1RYI3), D104_01835 (W1S5Y4)
